EMBL GEMs Cellulophaga algicola DSM 14237: Anaplerotic Reactions
Organism: Cellulophaga algicola DSM 14237
5 reactions and 6 genes.
The model file names no subsystems; reactions are grouped by the subsystem or pathway that their identifiers have in BiGG, VMH, KEGG or MetaCyc, so a group may be only a fragment of its pathway.

1. Malic enzyme (NADP) (ME2), EC 1.1.1.40
   L-Malate + Nicotinamide adenine dinucleotide phosphate -> CO2 + Nicotinamide adenine dinucleotide phosphate - reduced + Pyruvate  (cytosol)
   Genes: WP_013550845.1

2. Inorganic diphosphatase (PPA), EC 3.6.1.1
   H2O + Diphosphate -> H+ + 2 Phosphate  (cytosol)
   Genes: WP_013549727.1 or WP_013551639.1 or WP_041557695.1

3. Inorganic triphosphatase (PPA2), EC 3.6.1.25
   H2O + Inorganic triphosphate -> H+ + Phosphate + Diphosphate  (cytosol)
   Genes: WP_013549727.1 or WP_013551639.1

4. Phosphoenolpyruvate carboxylase (PPC), EC 4.1.1.31
   CO2 + H2O + Phosphoenolpyruvate -> H+ + Oxaloacetate + Phosphate  (cytosol)
   Genes: WP_013551106.1

5. Phosphoenolpyruvate carboxykinase (PPCK), EC 4.1.1.49
   ATP + Oxaloacetate -> ADP + CO2 + Phosphoenolpyruvate  (cytosol)
   Genes: WP_013549841.1

Genes: WP_013550845.1, WP_013549727.1, WP_013551639.1, WP_041557695.1, WP_013551106.1, WP_013549841.1